Pathway: Polyketide sugar unit biosynthesis - Pulveribacter suum
KEGG pathway melm00523
Organism: Pulveribacter suum (Prokaryotes > Bacteria > Betaproteobacteria > Pulveribacter)
Projected from a reference pathway through KEGG orthologs, so not all of it need apply to this organism.
Class: Metabolism > Metabolism of terpenoids and polyketides

dTDP-L-Rha biosynthesis, Glc-1P => dTDP-L-Rha (module M00793, complete in this genome)
1) D-Glucose 1-phosphate => dTDP-glucose. dTTP + D-Glucose 1-phosphate <=> Diphosphate + dTDP-glucose (R02328, EC 2.7.7.24). Catalysed by glucose-1-phosphate thymidylyltransferase: rfbA (C7H73_15095).
2) dTDP-glucose => dTDP-4-oxo-6-deoxy-D-glucose. dTDP-glucose <=> dTDP-4-oxo-6-deoxy-D-glucose + H2O (R06513, EC 4.2.1.46). Catalysed by dTDP-glucose 4,6-dehydratase: rfbB (C7H73_15105).
3) dTDP-4-oxo-6-deoxy-D-glucose <=> dTDP-4-dehydro-beta-L-rhamnose (R06514, EC 5.1.3.13). Catalysed by dTDP-4-dehydrorhamnose 3,5-epimerase: rfbC (C7H73_15090).
4) dTDP-4-dehydro-beta-L-rhamnose => dTDP-L-rhamnose. dTDP-L-rhamnose + NADP+ <=> dTDP-4-dehydro-beta-L-rhamnose + NADPH + H+ (R02777, EC 1.1.1.133). Catalysed by dTDP-4-dehydrorhamnose reductase: C7H73_15100.

Modules complete in this genome
  dTDP-L-Rha biosynthesis, Glc-1P => dTDP-L-Rha (M00793)
